One subsystem of 2508289.5 (emmamglass/ProbioticsAndWomensHealth), a genome-scale metabolic model of Pandoraea commovens: 3 reactions and 5 genes.
The model file names no subsystems; reactions are grouped by the subsystem or pathway that their identifiers have in BiGG, VMH, KEGG or MetaCyc, so a group may be only a fragment of its pathway.
The model names genes by KEGG entries, such as vir:X953_15095. These are probably homologs, not this organism's own genes.

1. Sulfatide sulfohydrolase, EC 3.1.6.1, 3.1.6.8
   Sulfatide + H2O <-> Sulfate + H+ + Cerebroside  (cytosol)
   Genes: vir:X953_15095 or ffa:FFWV33_15125 or plw:D5F53_27840

2. Acylneuraminyl hydrolase, EC 3.2.1.18
   Cerebroside + 5-acetamido-3,5-dideoxy-D-glycero-beta-D-galacto-non-2-ulopyranosonate <-> GM4 + H2O  (cytosol)
   Genes: grw:FTO74_06220

3. N-Acylsphingosine amidohydrolase, EC 3.5.1.23
   Ceramide + H2O <-> Sphingoid + Fatty acid  (cytosol)
   Genes: nfr:ERS450000_03561

Subsystem: Sphingolipid metabolism